nitrobenzene degradation II

Organism: Zea mays CML228
Source: MaizeGDB_E2P2_CML228 E2P2 pathway table (computationally predicted pathway/genome database)

Steps:
1. nitrobenzene + dioxygen + NADH => catechol + nitrite + NAD+ (EC 1.14.12.23; RXN-3661)
   enzyme: nitroarene dioxygenase, encoded by Zm00022ab144390, Zm00022ab201550

Genes (2): Zm00022ab144390, Zm00022ab201550

Identifier: PWY-5640
Pathway class: Nitrobenzene Degradation
Evidence in the reference record: computational

Summary (from the reference record of this pathway):
Summary from MetaCyc:

nitrobenzene is frequently released in the effluent from explosives manufacture as well as in the manufacture of organic chemicals and plastics. It is the primary starting material for the manufacture of aniline, a compound used in the production of polyurethane [PMID 8368838]. The pollution potential of nitrobenzene is very large, and it is listed among the U.S. Environmental Protection Agency priority pollutants.

The bacterium Comamonas sp. JS765, which was isolated from an industrial waste treatment plant in New Jersey, can utilize nitrobenzene as the sole source for carbon, nitrogen and energy [PMID 16535050]. nitrobenzene is converted to catechol by the enzyme nitrobenzene dioxygenase, a large complex that belongs to the family of Rieske nonheme iron oxygenases [PMID 11823201]. The catechol is then degraded by a meta-cleavage pathway via 2-oxopent-4-enoate to pyruvate and acetyl-CoA [PMID 10382261].

A different pathway for the degeradation of nitrobenzene is described in nitrobenzene degradation I.
